Pyridoxal 5'-phosphate biosynthesis in Brevibacillus antibioticus

Class: Cofactor biosynthesis. Proteins placed by automatic annotation (unreviewed entries).

Member: pyridoxal 5'-phosphate synthase (glutamine hydrolyzing) (EC 4.3.3.6). Genes: pdxS (E8L90_23245, A0A4U2YCH6)
  aldehydo-D-ribose 5-phosphate + D-glyceraldehyde 3-phosphate + L-glutamine = pyridoxal 5'-phosphate + L-glutamate + phosphate + 3 H2O + H(+) [RHEA:31507]
Member: pyridoxal 5'-phosphate synthase (glutamine hydrolyzing) (EC 4.3.3.6); glutaminase (EC 3.5.1.2). Genes: pdxT (E8L90_23240, A0A4V5TJ58)
  aldehydo-D-ribose 5-phosphate + D-glyceraldehyde 3-phosphate + L-glutamine = pyridoxal 5'-phosphate + L-glutamate + phosphate + 3 H2O + H(+) [RHEA:31507]
  L-glutamine + H2O = L-glutamate + NH4(+) [RHEA:15889]
